A KEGG organism pathway
Organism: Cryptomeria japonica (Japanese cedar) (Eukaryotes > Plants > other Seed plants > Cypress family)
Derived from the reference map by orthology, which does not show that the pathway is active here.

[Reactions]
Indolylmethylthiohydroximate => Indolylmethyl-desulfoglucosinolate. Indolylmethylthiohydroximate + UDP-glucose <=> Indolylmethyl-desulfoglucosinolate + UDP (R08164, EC 2.4.1.195). Catalysed by N-hydroxythioamide S-beta-glucosyltransferase: 131051455, 131876191, 131876192.
4-Methylthiobutylthiohydroximate => 3-Methylthiopropyl-desulfoglucosinolate. 4-Methylthiobutylthiohydroximate + UDP-glucose <=> 3-Methylthiopropyl-desulfoglucosinolate + UDP (R08668, EC 2.4.1.195). Catalysed by N-hydroxythioamide S-beta-glucosyltransferase: 131051455, 131876191, 131876192.
Phenylacetothiohydroximate => Benzyl-desulfoglucosinolate. UDP-glucose + Phenylacetothiohydroximate <=> UDP + Desulfoglucotropeolin (R03213, EC 2.4.1.195). Catalysed by N-hydroxythioamide S-beta-glucosyltransferase: 131051455, 131876191, 131876192.
Links S-Glutathione-thiohydroximate and S-Cysteinylglycine-thiohydroximate. S-Glutathione-thiohydroximate + H2O <=> S-Cysteinylglycine-thiohydroximate + L-Glutamate (R13769, EC 3.4.19.16). Catalysed by glucosinolate gamma-glutamyl hydrolase: 131058621.

This pathway is Glucosinolate biosynthesis - Cryptomeria japonica (Japanese cedar).
KEGG pathway cjf00966
Class: Metabolism > Biosynthesis of other secondary metabolites
